Steroid biosynthesis - Nothobranchius furzeri (turquoise killifish)
KEGG pathway nfu00100
Organism: Nothobranchius furzeri (turquoise killifish) (Eukaryotes > Animals > Fishes > other Teleostei)
Genes are placed on KEGG's reference pathway by orthology. The organism may not use every step.
Class: Metabolism > Lipid metabolism

Cholesterol biosynthesis, FPP => cholesterol (module M00101, complete in this genome)
(1) trans,trans-Farnesyl diphosphate => Presqualene diphosphate. 2 trans,trans-Farnesyl diphosphate <=> Diphosphate + Presqualene diphosphate (R00702, EC 2.5.1.21). Catalysed by farnesyl-diphosphate farnesyltransferase: fdft1 (107377586).
(2) Presqualene diphosphate => Squalene. Presqualene diphosphate + NADPH + H+ <=> Diphosphate + Squalene + NADP+ (R02872, EC 2.5.1.21). Catalysed by farnesyl-diphosphate farnesyltransferase: fdft1.
(3) Squalene => (S)-2,3-Epoxysqualene. Squalene + Oxygen + [Reduced NADPH---hemoprotein reductase] <=> (S)-2,3-Epoxysqualene + [Oxidized NADPH---hemoprotein reductase] + H2O (R02874, EC 1.14.14.17). Catalysed by squalene monooxygenase: sqlea (107378852).
(4) (S)-2,3-Epoxysqualene <=> Lanosterol (R03199, EC 5.4.99.7). Catalysed by lanosterol synthase: lss (107373714).
(5) Lanosterol => 4,4-Dimethyl-5alpha-cholesta-8,14,24-trien-3beta-ol. Lanosterol + 3 [Reduced NADPH---hemoprotein reductase] + 3 Oxygen <=> 4,4-Dimethyl-5alpha-cholesta-8,14,24-trien-3beta-ol + Formate + 3 [Oxidized NADPH---hemoprotein reductase] + 4 H2O (R05640, EC 1.14.14.154). Catalysed by sterol 14alpha-demethylase: cyp51a1 (107394621).
(6) 4,4-Dimethyl-5alpha-cholesta-8,14,24-trien-3beta-ol => 14-Demethyllanosterol. 14-Demethyllanosterol + NADP+ <=> 4,4-Dimethyl-5alpha-cholesta-8,14,24-trien-3beta-ol + NADPH + H+ (R05639, EC 1.3.1.70). Catalysed by Delta14-sterol reductase: tm7sf2 (107386671); Delta14-sterol reductase (lamin-B receptor): lbr (107396011).
(7) 14-Demethyllanosterol => 4alpha-Methylzymosterol-4-carboxylate. 14-Demethyllanosterol + 6 Ferrocytochrome b5 + 3 Oxygen + 6 H+ <=> 4alpha-Methylzymosterol-4-carboxylate + 6 Ferricytochrome b5 + 4 H2O (R07509, EC 1.14.18.9). Catalysed by methylsterol monooxygenase: msmo1 (107374119).
(8) 4alpha-Methylzymosterol-4-carboxylate => 3-Keto-4-methylzymosterol. 4alpha-Methylzymosterol-4-carboxylate + NADP+ <=> 3-Keto-4-methylzymosterol + NADPH + H+ + CO2 (R07494, EC 1.1.1.170). Catalysed by sterol-4alpha-carboxylate 3-dehydrogenase (decarboxylating): nsdhl (107395696).
(9) 3-Keto-4-methylzymosterol => 4alpha-Methylzymosterol. 3-Keto-4-methylzymosterol + NADPH + H+ <=> 4alpha-Methylzymosterol + NADP+ (R07495, EC 1.1.1.270). Catalysed by 17beta-estradiol 17-dehydrogenase / 3beta-hydroxysteroid 3-dehydrogenase: 107384420, hsd17b7 (107393363).
(10) 4alpha-Methylzymosterol => 4alpha-Carboxy-5alpha-cholesta-8,24-dien-3beta-ol. 4alpha-Methylzymosterol + 6 Ferrocytochrome b5 + 3 Oxygen + 6 H+ <=> 4alpha-Carboxy-5alpha-cholesta-8,24-dien-3beta-ol + 6 Ferricytochrome b5 + 4 H2O (R12403, EC 1.14.18.9). Catalysed by methylsterol monooxygenase: msmo1.
(11) 4alpha-Carboxy-5alpha-cholesta-8,24-dien-3beta-ol => Zymosterone. 4alpha-Carboxy-5alpha-cholesta-8,24-dien-3beta-ol + NADP+ <=> Zymosterone + NADPH + H+ + CO2 (R12404, EC 1.1.1.170). Catalysed by sterol-4alpha-carboxylate 3-dehydrogenase (decarboxylating): nsdhl.
(12) Zymosterone => Zymosterol. Zymosterone + NADPH + H+ <=> Zymosterol + NADP+ (R12405, EC 1.1.1.270). Catalysed by 17beta-estradiol 17-dehydrogenase / 3beta-hydroxysteroid 3-dehydrogenase: 107384420, hsd17b7.
(13) Zymosterol <=> 5alpha-Cholest-8-en-3beta-ol. Zymosterol + NADPH + H+ <=> 5alpha-Cholest-8-en-3beta-ol + NADP+ (R07498, EC 1.3.1.72). Catalysed by Delta24-sterol reductase: dhcr24 (107393431).
(14) 5alpha-Cholest-8-en-3beta-ol => Lathosterol. Lathosterol <=> 5alpha-Cholest-8-en-3beta-ol (R03353, EC 5.3.3.5). Catalysed by cholestenol Delta-isomerase: ebp (107390937).
(15) Lathosterol => 7-Dehydrocholesterol. Lathosterol + 2 Ferrocytochrome b5 + Oxygen + 2 H+ <=> 7-Dehydrocholesterol + 2 Ferricytochrome b5 + 2 H2O (R07215, EC 1.14.19.20). Catalysed by Delta7-sterol 5-desaturase: sc5d (107387205).
(16) 7-Dehydrocholesterol => Cholesterol. Cholesterol + NAD+ <=> 7-Dehydrocholesterol + NADH + H+ (R01451, EC 1.3.1.21). Catalysed by 7-dehydrocholesterol reductase: dhcr7 (107395662). Alternatively: Cholesterol + NADP+ <=> 7-Dehydrocholesterol + NADPH + H+ (R01456, EC 1.3.1.21). Catalysed by 7-dehydrocholesterol reductase: dhcr7.

Cholecalciferol biosynthesis (module M00103, complete in this genome)
(1) 7-Dehydrocholesterol => Vitamin D3. 7-Dehydrocholesterol + hn <=> Vitamin D3 (R03311). Non-enzymatic.
(2) Vitamin D3 => Calcidiol. Calcidiol + [Oxidized NADPH---hemoprotein reductase] + H2O <=> Vitamin D3 + [Reduced NADPH---hemoprotein reductase] + Oxygen (R03611, EC 1.14.14.24). Catalysed by vitamin D 25-hydroxylase: cyp2r1 (107381435).
(3) Calcidiol => Calcitriol. Calcidiol + 2 Reduced adrenal ferredoxin + 2 H+ + Oxygen <=> Calcitriol + Oxidized adrenal ferredoxin + H2O (R03610, EC 1.14.15.18). Catalysed by calcidiol 1-monooxygenase (25-hydroxyvitamin D3 1alpha-hydroxylase): cyp27b1 (107385653).

Further reactions
Obtusifoliol => 4alpha-Methyl-5alpha-ergosta-8,14,24(28)-trien-3beta-ol. Obtusifoliol + 3 [Reduced NADPH---hemoprotein reductase] + 3 Oxygen <=> 4alpha-Methyl-5alpha-ergosta-8,14,24(28)-trien-3beta-ol + Formate + 3 [Oxidized NADPH---hemoprotein reductase] + 4 H2O (R05731, EC 1.14.14.154). Catalysed by sterol 14alpha-demethylase: cyp51a1.
4alpha-Methyl-5alpha-ergosta-8,14,24(28)-trien-3beta-ol => 4alpha-Methylfecosterol. 4alpha-Methyl-5alpha-ergosta-8,14,24(28)-trien-3beta-ol + NADPH + H+ <=> 4alpha-Methylfecosterol + NADP+ (R07483, EC 1.3.1.70). Catalysed by Delta14-sterol reductase: tm7sf2.
4alpha-Methylfecosterol <=> 24-Methylenelophenol (R07484, EC 5.3.3.5). Catalysed by cholestenol Delta-isomerase: ebp.
Delta7-Avenasterol => 5-Dehydroavenasterol. Delta7-Avenasterol + 2 Ferrocytochrome b5 + Oxygen + 2 H+ <=> 5-Dehydroavenasterol + 2 Ferricytochrome b5 + 2 H2O (R07486, EC 1.14.19.20). Catalysed by Delta7-sterol 5-desaturase: sc5d.
5-Dehydroavenasterol <=> Isofucosterol (R07487, EC 1.3.1.21). Catalysed by 7-dehydrocholesterol reductase: dhcr7.
Isofucosterol => beta-Sitosterol. Isofucosterol + NADPH + H+ <=> beta-Sitosterol + NADP+ (R07488, EC 1.3.1.-). Catalysed by Delta24-sterol reductase: dhcr24.
Episterol => 5-Dehydroepisterol. Episterol + 2 Ferrocytochrome b5 + Oxygen + 2 H+ <=> 5-Dehydroepisterol + 2 Ferricytochrome b5 + 2 H2O (R07491, EC 1.14.19.20). Catalysed by Delta7-sterol 5-desaturase: sc5d.
5-Dehydroepisterol <=> 24-Methylenecholesterol (R07492, EC 1.3.1.21). Catalysed by 7-dehydrocholesterol reductase: dhcr7.
24-Methylenecholesterol => Campesterol. 24-Methylenecholesterol + NADPH + H+ <=> Campesterol + NADP+ (R07493, EC 1.3.1.-). Catalysed by Delta24-sterol reductase: dhcr24.
Episterol => 5,7,24(28)-Ergostatrienol. Episterol + 2 Ferrocytochrome b5 + Oxygen + 2 H+ <=> 5,7,24(28)-Ergostatrienol + 2 Ferricytochrome b5 + 2 H2O (R07505). Catalysed by Delta7-sterol 5-desaturase: sc5d.
24-Methylenecholesterol => 24-epi-Campesterol. 24-Methylenecholesterol + NADPH + H+ <=> 24-epi-Campesterol + NADP+ (R11096, EC 1.3.1.-). Catalysed by Delta24-sterol reductase: dhcr24.
Lanosterol <=> 24,25-Dihydrolanosterol. Lanosterol + NADPH + H+ <=> 24,25-Dihydrolanosterol + NADP+ (R03689, EC 1.3.1.72). Catalysed by Delta24-sterol reductase: dhcr24.
Lanosterol => 4,4-Dimethyl-5alpha-cholesta-8,14,24-trien-3beta-ol. Lanosterol + 6 Reduced ferredoxin + 6 H+ + 3 Oxygen <=> 4,4-Dimethyl-5alpha-cholesta-8,14,24-trien-3beta-ol + Formate + 6 Oxidized ferredoxin + 4 H2O (R12323, EC 1.14.15.36). Catalysed by sterol 14alpha-demethylase: cyp51a1.
14-Demethyllanosterol <=> 4,4-Dimethyl-5alpha-cholesta-8-en-3beta-ol. 14-Demethyllanosterol + NADPH + H+ <=> 4,4-Dimethyl-5alpha-cholesta-8-en-3beta-ol + NADP+ (R07499, EC 1.3.1.72). Catalysed by Delta24-sterol reductase: dhcr24.
Zymosterol <=> 5alpha-Cholesta-7,24-dien-3beta-ol (R04804, EC 5.3.3.5). Catalysed by cholestenol Delta-isomerase: ebp.
7-Dehydrodesmosterol <=> 7-Dehydrocholesterol. 7-Dehydrodesmosterol + NADPH + H+ <=> 7-Dehydrocholesterol + NADP+ (R07507, EC 1.3.1.72). Catalysed by Delta24-sterol reductase: dhcr24.
Lathosterol <=> 5alpha-Cholesta-7,24-dien-3beta-ol. Lathosterol + NADP+ <=> 5alpha-Cholesta-7,24-dien-3beta-ol + NADPH + H+ (R05703, EC 1.3.1.72). Catalysed by Delta24-sterol reductase: dhcr24.
Cholesterol <=> Desmosterol. Cholesterol + NADP+ <=> Desmosterol + H+ + NADPH (R01457, EC 1.3.1.72). Catalysed by Delta24-sterol reductase: dhcr24.
Cholesterol <=> Cholesterol ester. Acyl-CoA + Cholesterol <=> CoA + Cholesterol ester (R01461, EC 2.3.1.26). Catalysed by sterol O-acyltransferase: soat2 (107385327), soat1 (107393145).
Cholesterol ester => Cholesterol. Cholesterol ester + H2O <=> Cholesterol + Fatty acid (R01462, EC 3.1.1.13). Catalysed by lysosomal acid lipase/cholesteryl ester hydrolase: lipf (107387496); bile salt-stimulated lipase: cel.1 (107375134), 107386168.
Calcidiol => Secalciferol. Calcidiol + 2 Reduced adrenal ferredoxin + 2 H+ + Oxygen <=> Secalciferol + 2 Oxidized adrenal ferredoxin + H2O (R09516, EC 1.14.15.16). Catalysed by vitamin D3 24-hydroxylase: cyp24a1 (107385407).
Calcitriol => Calcitetrol. Calcitriol + 2 Reduced adrenal ferredoxin + 2 H+ + Oxygen <=> Calcitetrol + 2 Oxidized adrenal ferredoxin + H2O (R09515, EC 1.14.15.16). Catalysed by vitamin D3 24-hydroxylase: cyp24a1.

Modules complete in this genome
Cholecalciferol biosynthesis (M00103)
Cholesterol biosynthesis, FPP => cholesterol (M00101)
